Glutathione metabolism in Kribbella sandramycini

Class: Sulfur metabolism. Proteins placed by automatic annotation (unreviewed entries).

Member: gamma-glutamyltransferase (EC 2.3.2.2); glutathione gamma-glutamate hydrolase (EC 3.4.19.13). Genes: ggt (HPO96_25800, A0A7Y4L5P1)
  an N-terminal (5-L-glutamyl)-[peptide] + an alpha-amino acid = 5-L-glutamyl amino acid + an N-terminal L-alpha-aminoacyl-[peptide] [RHEA:23904]
  glutathione + H2O = L-cysteinylglycine + L-glutamate [RHEA:28807]
  an S-substituted glutathione + H2O = an S-substituted L-cysteinylglycine + L-glutamate [RHEA:59468]
